Chlorella Ohadii GEM (fayazsoleymani/c_ohadii_GEM): sucrose degradation V (sucrose alpha-glucosidase)
Organism: Chlorella ohadii
4 reactions and 8 genes.
The model file names no subsystems; reactions are grouped by the subsystem or pathway that their identifiers have in BiGG, VMH, KEGG or MetaCyc, so a group may be only a fragment of its pathway.

1. fructose-1-phosphate aldolase;fructose-bisphosphate aldolase;fructose bisphosphate aldolase (RXN-8631), EC 4.1.2.13
   beta-D-fructofuranose 1-phosphate => glycerone phosphate + D-glyceraldehyde  (cytoplasm)
   Genes: KAI7844816.1 or KAI7838012.1 or KAI7840511.1 or KAI7838013.1 or KAI7840764.1
   KEGG R02568

2. triosephosphate isomerase;D-glyceraldehyde-3-phosphate aldose-ketose-isomerase;triose phosphate isomerase;triose-phosphate isomerase_cytoplasm (dRXN_TRIOSEPISOMERIZATION-RXN_CYTOPLASM)
   D-glyceraldehyde 3-phosphate => glycerone phosphate  (cytoplasm)
   Genes: KAI7844483.1 or KAI7844482.1

3. triosephosphate isomerase;D-glyceraldehyde-3-phosphate aldose-ketose-isomerase;triose phosphate isomerase;triose-phosphate isomerase_mitochondrion (dRXN_TRIOSEPISOMERIZATION-RXN_MITOCHONDRION)
   D-glyceraldehyde 3-phosphate => glycerone phosphate  (mitochondrion)
   Genes: KAI7837786.1

4. triosephosphate isomerase;D-glyceraldehyde-3-phosphate aldose-ketose-isomerase;triose phosphate isomerase;triose-phosphate isomerase (dRXN_TRIOSEPISOMERIZATION-RXN_CHLOROPLAST_r)
   glycerone phosphate => D-glyceraldehyde 3-phosphate  (chloroplast)
   Genes: KAI7844483.1 or KAI7844482.1 or KAI7837786.1